Organism: Schrenkiella parvula
Source: MapMan bin assignment (PLAZA 5.0)

Subgroup 1 (2):
Sp1g03710, Sp4g15130

Subgroup 2 (1):
Sp3g12690

Subgroup 3 (1):
Sp5g12510

Subgroup 4 (1):
Sp7g36490

Subgroup 5 (2):
Sp7g35980, Sp4g01360

Subgroup 6 (4):
Sp1g28150, Sp4g23240, Sp6g06860, Sp6g23160

Subgroup 7 (2):
Sp3g19320, Sp1g38350

Subgroup 8 (2):
Sp3g10120, Sp6g36260

Subgroup 9 (5):
Sp2g28530, Sp7g22560, Sp7g29480, Sp1g15230, Sp4g03620

Subgroup 10 (1):
Sp6g32670

Subgroup 11 (1):
Sp6g19650

Subgroup 12 (1):
Sp7g28760

MapMan bin: Protein homeostasis > ubiquitin-proteasome system > ubiquitin-fold protein deconjugation > ubiquitin deconjugation > UBP deubiquitinase activities
Identifier: 19.2.3.1.1
Parent bin: Protein homeostasis > ubiquitin-proteasome system > ubiquitin-fold protein deconjugation > ubiquitin deconjugation
Child terms with annotated genes: Protein homeostasis > ubiquitin-proteasome system > ubiquitin-fold protein deconjugation > ubiquitin deconjugation > UBP deubiquitinase activities > deubiquitinase (UBP1-2) (2); Protein homeostasis > ubiquitin-proteasome system > ubiquitin-fold protein deconjugation > ubiquitin deconjugation > UBP deubiquitinase activities > deubiquitinase (UBP25) (1); Protein homeostasis > ubiquitin-proteasome system > ubiquitin-fold protein deconjugation > ubiquitin deconjugation > UBP deubiquitinase activities > deubiquitinase (UBP26) (1); Protein homeostasis > ubiquitin-proteasome system > ubiquitin-fold protein deconjugation > ubiquitin deconjugation > UBP deubiquitinase activities > deubiquitinase (UBP27) (1); Protein homeostasis > ubiquitin-proteasome system > ubiquitin-fold protein deconjugation > ubiquitin deconjugation > UBP deubiquitinase activities > deubiquitinase (UBP3-4) (2); Protein homeostasis > ubiquitin-proteasome system > ubiquitin-fold protein deconjugation > ubiquitin deconjugation > UBP deubiquitinase activities > deubiquitinase (UBP5/8-11) (4); Protein homeostasis > ubiquitin-proteasome system > ubiquitin-fold protein deconjugation > ubiquitin deconjugation > UBP deubiquitinase activities > deubiquitinase (UBP6-7) (2); Protein homeostasis > ubiquitin-proteasome system > ubiquitin-fold protein deconjugation > ubiquitin deconjugation > UBP deubiquitinase activities > deubiquitinase (UBP12-13) (2); Protein homeostasis > ubiquitin-proteasome system > ubiquitin-fold protein deconjugation > ubiquitin deconjugation > UBP deubiquitinase activities > deubiquitinase (UBP15-21) (5); Protein homeostasis > ubiquitin-proteasome system > ubiquitin-fold protein deconjugation > ubiquitin deconjugation > UBP deubiquitinase activities > deubiquitinase (UBP22) (1); Protein homeostasis > ubiquitin-proteasome system > ubiquitin-fold protein deconjugation > ubiquitin deconjugation > UBP deubiquitinase activities > deubiquitinase (UBP23) (1); Protein homeostasis > ubiquitin-proteasome system > ubiquitin-fold protein deconjugation > ubiquitin deconjugation > UBP deubiquitinase activities > deubiquitinase (UBP24) (1)
